# Protein homeostasis > ubiquitin-proteasome system > membrane-associated protein degradation > chloroplast-associated protein degradation (CHLORAD) > protein retrotranslocase (SP2)

Organism: Setaria italica
Source: MapMan bin assignment (PLAZA 5.0)

Genes assigned to this bin (1):
- Seita.3G184000

Identifier: 19.2.4.3.2
Parent bin: Protein homeostasis > ubiquitin-proteasome system > membrane-associated protein degradation > chloroplast-associated protein degradation (CHLORAD)
